Rin2
Organism: Mus musculus (translated from human by orthology)
Evidence: text mining, prediction, high-throughput screens or automatic expansion of pathway diagrams; not curated as such by hand
Identifier: F8WGD2

Text-mined or predicted regulation:
1. Transcription factors without a cited paper, each regulates transcription of Rin2: Cdx2, Esrra, Fosl2, Foxa2, Gata6, Hhex, Hnf1b, Irf1, Prox1, Rbpj, Runx1, Runx3, Sox13, Stat5a, Tp63, Tp73 [ReMap, DoRothEA confidence D]; Cebpa, Hnf4a, Stat1 [PAZAR, ReMap, DoRothEA confidence B]; Ctcf, E2f1, Esr1, Fos, Foxa1, Gata2, Gata3, Sox2, Spi1, Tfap2c [PAZAR, DoRothEA confidence D]; Foxp1 [ARACNe-GTEx, JASPAR, PAZAR, DoRothEA confidence B]; Mef2a [JASPAR, ReMap, DoRothEA confidence C]; Mitf [ARACNe-GTEx, PAZAR, DoRothEA confidence D]